XMP biosynthesis via de novo pathway in Tumebacillus permanentifrigoris

Class: Purine metabolism. Proteins placed by automatic annotation (unreviewed entries).

Sub-pathway: XMP from IMP
Step 1 of 1: IMP dehydrogenase (EC 1.1.1.205). Genes: guaB (C7459_1267, A0A316D2T8)
  IMP + NAD(+) + H2O = XMP + NADH + H(+) [RHEA:11708]
